Lycopene biosynthesis in Brassica rapa

Class: Carotenoid biosynthesis. Proteins placed by automatic annotation (unreviewed entries).

Member: 15-cis-phytoene desaturase (EC 1.3.5.5). Genes: PDS (C7DR84), Bra010751 (M4D2P8), Bra032770 (M4EVD7), BRAPAZ1V2_A04P08790.2 (A0A3P6CSW1), BRAPAZ1V2_A08P26900.2 (A0A8D9HG90)
  2 a plastoquinone + 15-cis-phytoene = 9,9',15-tri-cis-zeta-carotene + 2 a plastoquinol [RHEA:30287]
Member: 9,9'-di-cis-zeta-carotene desaturase (EC 1.3.5.6). Genes: Bra040411 (M4FH33)
  9,9'-di-cis-zeta-carotene + 2 a quinone = 7,7',9,9'-tetra-cis-lycopene + 2 a quinol [RHEA:30955]
Member: prolycopene isomerase (EC 5.2.1.13). Genes: CRTISO1 (M4ERW2), BRAPAZ1V2_A09P79460.2 (A0A3P5YLH0)
  7,7',9,9'-tetra-cis-lycopene = all-trans-lycopene [RHEA:30971]
Other members. Genes: BRAPAZ1V2_A05P48590.2 (A0A8D9GDF3)
